Organism: Bifidobacterium reuteri DSM 23975. Proteins placed by automatic annotation (unreviewed entries).

Member: ribonucleoside-diphosphate reductase (EC 1.17.4.1). Genes: BREU_2032 (A0A087CK20), BREU_2033 (A0A087CK21)
  a 2'-deoxyribonucleoside 5'-diphosphate + [thioredoxin]-disulfide + H2O = a ribonucleoside 5'-diphosphate + [thioredoxin]-dithiol [RHEA:23252]

Pathway: DNA replication (genetic information processing) in Bifidobacterium reuteri DSM 23975.
